Organism: Psychroflexus torquis ATCC 700755. Proteins placed by automatic annotation (unreviewed entries).

Sub-pathway: 7,8-dihydroneopterin triphosphate from GTP
Step 1 of 1: GTP cyclohydrolase I (EC 3.5.4.16). Genes: folE (P700755_003195, K4IH45), folE (P700755_003904, K4IIW6)
  GTP + H2O = 7,8-dihydroneopterin 3'-triphosphate + formate + H(+) [RHEA:17473]

Pathway: 7,8-dihydroneopterin triphosphate biosynthesis (cofactor biosynthesis) in Psychroflexus torquis ATCC 700755.
